Organism: Panicum hallii
Source: MapMan bin assignment (PLAZA 5.0)

Genes assigned to this bin (2):
- Pahal.7G229300
- Pahal.1G322900

MapMan bin: Redox homeostasis > thiol-based redox regulation > thioredoxin reductase activities > ferredoxin-dependent thioredoxin reductase (FTR) complex > subunit alpha
Identifier: 10.4.1.2.1
Parent bin: Redox homeostasis > thiol-based redox regulation > thioredoxin reductase activities > ferredoxin-dependent thioredoxin reductase (FTR) complex
